DNA replication in Gymnodinialimonas ceratoperidinii

Class: Genetic information processing. Proteins placed by automatic annotation (unreviewed entries).

Member: ribonucleoside-diphosphate reductase (EC 1.17.4.1). Genes: KYE46_15710 (A0A8F6YCM1)
  a 2'-deoxyribonucleoside 5'-diphosphate + [thioredoxin]-disulfide + H2O = a ribonucleoside 5'-diphosphate + [thioredoxin]-dithiol [RHEA:23252]
